Purine and Pyrimidine Biosynthesis in Nocardia pneumoniae NBRC 100136
Subsystem of EMBL GEMs Nocardia pneumoniae NBRC 100136, a genome-scale metabolic model of Nocardia pneumoniae NBRC 100136. It holds 21 reactions and 28 genes.
The model file names no subsystems; reactions are grouped by the subsystem or pathway that their identifiers have in BiGG, VMH, KEGG or MetaCyc, so a group may be only a fragment of its pathway.

reaction | equation | compartment | EC | gene rule | PMID
ADSS: Adenylosuccinate synthase | L-Aspartate + GTP + IMP -> N6-(1,2-Dicarboxyethyl)-AMP + GDP + 2 H+ + Phosphate | cytosol | 6.3.4.4 | WP_040784483.1 | -
ADSL1r: Adenylsuccinate lyase | N6-(1,2-Dicarboxyethyl)-AMP <-> AMP + Fumarate | cytosol | 4.3.2.2 | WP_040773654.1 or WP_040782602.1 or WP_083889867.1 | -
ADSL2r: Adenylosuccinate lyase | (S)-2-[5-Amino-1-(5-phospho-D-ribosyl)imidazole-4-carboxamido]succinate <-> 5-Amino-1-(5-Phospho-D-ribosyl)imidazole-4-carboxamide + Fumarate | cytosol | 4.3.2.2 | WP_040773654.1 or WP_040782602.1 or WP_083889867.1 | -
AICART: Phosphoribosylaminoimidazolecarboxamide formyltransferase | 10-Formyltetrahydrofolate + 5-Amino-1-(5-Phospho-D-ribosyl)imidazole-4-carboxamide <-> 5-Formamido-1-(5-phospho-D-ribosyl)imidazole-4-carboxamide + 5,6,7,8-Tetrahydrofolate | cytosol | 2.1.2.3 | WP_040782754.1 | -
IMPC: IMP cyclohydrolase | H2O + IMP <-> 5-Formamido-1-(5-phospho-D-ribosyl)imidazole-4-carboxamide | cytosol | 3.5.4.10 | WP_040782754.1 | -
GARFT: Phosphoribosylglycinamide formyltransferase | 10-Formyltetrahydrofolate + N1-(5-Phospho-D-ribosyl)glycinamide <-> N2-Formyl-N1-(5-phospho-D-ribosyl)glycinamide + H+ + 5,6,7,8-Tetrahydrofolate | cytosol | 2.1.2.2 | WP_083889658.1 | -
PRFGS: Phosphoribosylformylglycinamidine synthase | ATP + N2-Formyl-N1-(5-phospho-D-ribosyl)glycinamide + L-Glutamine + H2O -> ADP + 2-(Formamido)-N1-(5-phospho-D-ribosyl)acetamidine + L-Glutamate + H+ + Phosphate | cytosol | 6.3.5.3 | WP_040773668.1 and WP_040773675.1 | -
PRAIS: Phosphoribosylaminoimidazole synthase | ATP + 2-(Formamido)-N1-(5-phospho-D-ribosyl)acetamidine -> ADP + 5-amino-1-(5-phospho-D-ribosyl)imidazole + 2 H+ + Phosphate | cytosol | 6.3.3.1 | WP_040773701.1 | -
ASPCT: Aspartate carbamoyltransferase | L-Aspartate + Carbamoyl phosphate -> N-Carbamoyl-L-aspartate + H+ + Phosphate | cytosol | 2.1.3.2 | WP_040780058.1 | -
DHORTS: Dihydroorotase | (S)-Dihydroorotate + H2O <-> N-Carbamoyl-L-aspartate + H+ | cytosol | 3.5.2.3 | WP_040780057.1 | -
CTPS2: CTP synthase (glutamine) | ATP + L-Glutamine + H2O + UTP -> ADP + CTP + L-Glutamate + 2 H+ + Phosphate | cytosol | 6.3.4.2 | WP_040786908.1 | -
DHORD2: Dihydoorotic acid dehydrogenase (quinone8) | (S)-Dihydroorotate + Ubiquinone-8 -> Orotate + Ubiquinol-8 | cytosol | - | WP_040779141.1 | -
ORPT: Orotate phosphoribosyltransferase | Orotidine 5'-phosphate + Diphosphate <-> Orotate + 5-Phospho-alpha-D-ribose 1-diphosphate | cytosol | 2.4.2.10 | WP_040784517.1 | -
GLUPRT: Glutamine phosphoribosyldiphosphate amidotransferase | L-Glutamine + H2O + 5-Phospho-alpha-D-ribose 1-diphosphate -> L-Glutamate + Diphosphate + 5-Phospho-beta-D-ribosylamine | cytosol | 2.4.2.14 | WP_040773687.1 or WP_040777166.1 | -
PRAGSr: Phosphoribosylglycinamide synthase | ATP + Glycine + 5-Phospho-beta-D-ribosylamine <-> ADP + N1-(5-Phospho-D-ribosyl)glycinamide + H+ + Phosphate | cytosol | 6.3.4.13 | WP_040773646.1 | -
DHORD5: Dihydroorotic acid (menaquinone-8) | (S)-Dihydroorotate + Menaquinone 8 -> Menaquinol 8 + Orotate | cytosol | - | WP_040779141.1 | -
IMPD: IMP dehydrogenase | H2O + IMP + Nicotinamide adenine dinucleotide -> H+ + Nicotinamide adenine dinucleotide - reduced + Xanthosine 5'-phosphate | cytosol | 1.1.1.205 | WP_040778856.1 or WP_040784977.1 or WP_040785197.1 or (WP_040774597.1 and WP_040778383.1 and WP_051022153.1) | -
GMPS: GMP synthase | ATP + Ammonium + Xanthosine 5'-phosphate -> AMP + GMP + 2 H+ + Diphosphate | cytosol | 6.3.5.2 | WP_040783145.1 or WP_083889076.1 | -
GMPS2: GMP synthase | ATP + L-Glutamine + H2O + Xanthosine 5'-phosphate -> AMP + L-Glutamate + GMP + 2 H+ + Diphosphate | cytosol | 6.3.5.2 | WP_040774601.1 or WP_040783145.1 or WP_083889076.1 | -
OMPDC: Orotidine-5'-phosphate decarboxylase | H+ + Orotidine 5'-phosphate -> CO2 + UMP | cytosol | 4.1.1.23 | WP_040780122.1 | -
PRASCSi: Phosphoribosylaminoimidazolesuccinocarboxamide synthase | 5-amino-1-(5-phospho-D-ribosyl)imidazole-4-carboxylate + L-Aspartate + ATP -> (S)-2-[5-Amino-1-(5-phospho-D-ribosyl)imidazole-4-carboxamido]succinate + ADP + H+ + Phosphate | cytosol | 6.3.2.6 | WP_040775532.1 | -

Genes: WP_040773654.1, WP_040782602.1, WP_083889867.1, WP_040784483.1, WP_040782754.1, WP_040780058.1, WP_040786908.1, WP_040779141.1, WP_040780057.1, WP_083889658.1, WP_040773687.1, WP_040777166.1, WP_040783145.1, WP_083889076.1, WP_040774601.1, WP_040778856.1, WP_040784977.1, WP_040785197.1, WP_040774597.1, WP_040778383.1, WP_051022153.1, WP_040780122.1, WP_040784517.1, WP_040773646.1, WP_040773701.1, WP_040775532.1, WP_040773668.1, WP_040773675.1